Pathway: Phosphatidylinositol signaling system - Dendrobates tinctorius (dyeing poison frog)
KEGG pathway dtc04070
Organism: Dendrobates tinctorius (dyeing poison frog) (Eukaryotes > Animals > Amphibians > Anura)
The steps and any description are KEGG's general ones. This genome's genes are matched to them by orthology.
Class: Environmental Information Processing > Signal transduction

Reactions:
  1D-myo-Inositol 3-phosphate => myo-Inositol. 1D-myo-Inositol 3-phosphate + H2O <=> myo-Inositol + Orthophosphate (R01187, EC 3.1.3.25). Catalysed by myo-inositol-1(or 4)-monophosphatase: IMPA1 (141053186), IMPA2 (141053858).
  myo-Inositol + CDP-diacylglycerol => 1-Phosphatidyl-D-myo-inositol. CDP-diacylglycerol + myo-Inositol <=> CMP + 1-Phosphatidyl-D-myo-inositol (R01802, EC 2.7.8.11). Catalysed by CDP-diacylglycerol--inositol 3-phosphatidyltransferase: CDIPT (141050754).
  1-Phosphatidyl-D-myo-inositol => 1,2-Diacyl-sn-glycerol + Inositol 1-phosphate. 1-Phosphatidyl-D-myo-inositol + H2O <=> Inositol 1-phosphate + 1,2-Diacyl-sn-glycerol (R03332, EC 3.1.4.11). Catalysed by phosphatidylinositol phospholipase C, gamma-1: PLCG1 (141059104), 141091667; phosphatidylinositol phospholipase C, delta: PLCD4 (141049204), PLCD3 (141086635), PLCD1 (141095466); phosphatidylinositol phospholipase C, beta: PLCB4 (141057306), PLCB1 (141057310), PLCB3 (141058361), PLCB2 (141082797); phosphatidylinositol phospholipase C, gamma-2: PLCG2 (141097644); phosphatidylinositol phospholipase C, epsilon: PLCE1 (141051263); phosphatidylinositol phospholipase C, zeta: PLCZ1 (141075014).
  Inositol 1-phosphate => myo-Inositol. Inositol 1-phosphate + H2O <=> myo-Inositol + Orthophosphate (R01185, EC 3.1.3.25). Catalysed by myo-inositol-1(or 4)-monophosphatase: IMPA1, IMPA2.
  1,2-Diacyl-sn-glycerol => Phosphatidate. ATP + 1,2-Diacyl-sn-glycerol <=> ADP + Phosphatidate (R02240, EC 2.7.1.107). Catalysed by diacylglycerol kinase (ATP): 141055619, DGKE (141099965).
  Phosphatidate => CDP-diacylglycerol. CTP + Phosphatidate <=> Diphosphate + CDP-diacylglycerol (R01799, EC 2.7.7.41). Catalysed by phosphatidate cytidylyltransferase: CDS1 (141046918), 141079412.
  1-Phosphatidyl-D-myo-inositol => 1-Phosphatidyl-1D-myo-inositol 4-phosphate. ATP + 1-Phosphatidyl-D-myo-inositol <=> ADP + 1-Phosphatidyl-1D-myo-inositol 4-phosphate (R03361, EC 2.7.1.67). Catalysed by phosphatidylinositol 4-kinase A: PI4KA (141069511); phosphatidylinositol 4-kinase type 2: PI4K2A (141056155), PI4K2B (141097814); phosphatidylinositol 4-kinase B: PI4KB (141055710).
  1-Phosphatidyl-1D-myo-inositol 4-phosphate => 1-Phosphatidyl-D-myo-inositol 4,5-bisphosphate. ATP + 1-Phosphatidyl-1D-myo-inositol 4-phosphate <=> ADP + 1-Phosphatidyl-D-myo-inositol 4,5-bisphosphate (R03469, EC 2.7.1.68). Catalysed by 1-phosphatidylinositol-4-phosphate 5-kinase: PIP5K1A (141055703), PIP5K1C (141075880), PIP5K1B (141086295).
  1-Phosphatidyl-D-myo-inositol 4,5-bisphosphate => D-myo-Inositol 1,4,5-trisphosphate + 1,2-Diacyl-sn-glycerol. 1-Phosphatidyl-D-myo-inositol 4,5-bisphosphate + H2O <=> D-myo-Inositol 1,4,5-trisphosphate + 1,2-Diacyl-sn-glycerol (R03435, EC 3.1.4.11). Catalysed by phosphatidylinositol phospholipase C, gamma-1: PLCG1, 141091667; phosphatidylinositol phospholipase C, delta: PLCD4, PLCD3, PLCD1; phosphatidylinositol phospholipase C, beta: PLCB4, PLCB1, PLCB3, PLCB2; phosphatidylinositol phospholipase C, gamma-2: PLCG2; phosphatidylinositol phospholipase C, epsilon: PLCE1; phosphatidylinositol phospholipase C, zeta: PLCZ1.
  D-myo-Inositol 1,4,5-trisphosphate => 1D-myo-Inositol 1,4-bisphosphate. D-myo-Inositol 1,4,5-trisphosphate + H2O <=> 1D-myo-Inositol 1,4-bisphosphate + Orthophosphate (R03394, EC 3.1.3.56). Catalysed by inositol polyphosphate 5-phosphatase INPP5A: INPP5A (141049713).
  1D-myo-Inositol 1,4-bisphosphate => myo-Inositol 4-phosphate. 1D-myo-Inositol 1,3,4-trisphosphate + H2O <=> D-myo-Inositol 3,4-bisphosphate + Orthophosphate (R03427, EC 3.1.3.57). Catalysed by inositol polyphosphate 1-phosphatase: INPP1 (141067735).
  myo-Inositol 4-phosphate => myo-Inositol. myo-Inositol 4-phosphate + H2O <=> myo-Inositol + Orthophosphate (R01186, EC 3.1.3.25). Catalysed by myo-inositol-1(or 4)-monophosphatase: IMPA1, IMPA2.
  D-myo-Inositol 1,4,5-trisphosphate => 1D-myo-Inositol 1,3,4,5-tetrakisphosphate. ATP + D-myo-Inositol 1,4,5-trisphosphate <=> ADP + 1D-myo-Inositol 1,3,4,5-tetrakisphosphate (R03433, EC 2.7.1.127). Catalysed by 1D-myo-inositol-triphosphate 3-kinase: ITPKC (141052068), ITPKA (141058036), ITPKB (141060099).
  1D-myo-Inositol 1,3,4,5-tetrakisphosphate => 1D-myo-Inositol 1,3,4-trisphosphate. 1D-myo-Inositol 1,3,4,5-tetrakisphosphate + H2O <=> 1D-myo-Inositol 1,3,4-trisphosphate + Orthophosphate (R03430, EC 3.1.3.56). Catalysed by inositol polyphosphate 5-phosphatase INPP5A: INPP5A.
  1D-myo-Inositol 1,3,4-trisphosphate => D-myo-Inositol 3,4-bisphosphate. 1D-myo-Inositol 1,4-bisphosphate + H2O <=> myo-Inositol 4-phosphate + Orthophosphate (R03393, EC 3.1.3.57). Catalysed by inositol polyphosphate 1-phosphatase: INPP1.
  1D-myo-Inositol 1,3,4-trisphosphate => 1D-myo-Inositol 1,3,4,6-tetrakisphosphate. ATP + 1D-myo-Inositol 1,3,4-trisphosphate <=> ADP + 1D-myo-Inositol 1,3,4,6-tetrakisphosphate (R03429, EC 2.7.1.159). Catalysed by inositol-1,3,4-trisphosphate 5/6-kinase / inositol-tetrakisphosphate 1-kinase: 141051925, ITPK1 (141092162).
  1D-myo-Inositol 1,3,4,6-tetrakisphosphate => 1D-myo-Inositol 1,3,4,5,6-pentakisphosphate. ATP + 1D-myo-Inositol 1,3,4,6-tetrakisphosphate <=> ADP + 1D-myo-Inositol 1,3,4,5,6-pentakisphosphate (R03478, EC 2.7.1.140). Catalysed by inositol-polyphosphate multikinase: IPMK (141051334).
  1D-myo-Inositol 1,3,4,5,6-pentakisphosphate => Phytic acid. Phytic acid + ADP <=> 1D-myo-Inositol 1,3,4,5,6-pentakisphosphate + ATP (R05202, EC 2.7.1.158). Catalysed by inositol-pentakisphosphate 2-kinase: IPPK (141052347).
  Phytic acid => 1-Diphosinositol pentakisphosphate. ATP + Phytic acid <=> ADP + 1-Diphosinositol pentakisphosphate (R05799, EC 2.7.4.24). Catalysed by inositol-hexakisphosphate/diphosphoinositol-pentakisphosphate 1-kinase: PPIP5K2 (141049484), PPIP5K1 (141084126).
  1-Diphosinositol pentakisphosphate => 1D-myo-Inositol 1,5-bis(diphosphate) 2,3,4,6-tetrakisphosphate. ATP + 1-Diphosinositol pentakisphosphate <=> ADP + 1D-myo-Inositol 1,5-bis(diphosphate) 2,3,4,6-tetrakisphosphate (R10548, EC 2.7.4.21). Catalysed by inositol-hexakisphosphate 5-kinase: IP6K1 (141069384), IP6K2 (141088855).
  Phytic acid => 5-PP-InsP5. ATP + Phytic acid <=> ADP + 5-PP-InsP5 (R09087, EC 2.7.4.21). Catalysed by inositol-hexakisphosphate 5-kinase: IP6K1, IP6K2.
  5-PP-InsP5 => 1D-myo-Inositol 1,5-bis(diphosphate) 2,3,4,6-tetrakisphosphate. ATP + 5-PP-InsP5 <=> ADP + 1D-myo-Inositol 1,5-bis(diphosphate) 2,3,4,6-tetrakisphosphate (R08964, EC 2.7.4.24). Catalysed by inositol-hexakisphosphate/diphosphoinositol-pentakisphosphate 1-kinase: PPIP5K2, PPIP5K1.
  1D-myo-Inositol 1,3,4-trisphosphate => D-myo-Inositol 1,3-bisphosphate. 1D-myo-Inositol 1,3,4-trisphosphate + H2O <=> D-myo-Inositol 1,3-bisphosphate + Orthophosphate (R10950, EC 3.1.3.66). Catalysed by inositol polyphosphate-4-phosphatase: INPP4B (141052524), INPP4A (141101452).
  D-myo-Inositol 1,3-bisphosphate => Inositol 1-phosphate. D-myo-Inositol 1,3-bisphosphate + H2O <=> Inositol 1-phosphate + Orthophosphate (R03330, EC 3.1.3.64). Catalysed by myotubularin: MTM1 (141048156).
  1D-myo-Inositol 1,3,4,5-tetrakisphosphate => 1D-myo-Inositol 1,3,4,5,6-pentakisphosphate. ATP + 1D-myo-Inositol 1,3,4,5-tetrakisphosphate <=> ADP + 1D-myo-Inositol 1,3,4,5,6-pentakisphosphate (R10953, EC 2.7.1.151). Catalysed by inositol-polyphosphate multikinase: IPMK.
  D-myo-Inositol 1,4,5-trisphosphate => 1D-myo-Inositol 1,4,5,6-tetrakisphosphate. ATP + D-myo-Inositol 1,4,5-trisphosphate <=> ADP + 1D-myo-Inositol 1,4,5,6-tetrakisphosphate (R05800, EC 2.7.1.151). Catalysed by inositol-polyphosphate multikinase: IPMK.
  1D-myo-Inositol 1,4,5,6-tetrakisphosphate => 1D-myo-Inositol 1,3,4,5,6-pentakisphosphate. ATP + 1D-myo-Inositol 1,4,5,6-tetrakisphosphate <=> ADP + 1D-myo-Inositol 1,3,4,5,6-pentakisphosphate (R05801, EC 2.7.1.151). Catalysed by inositol-polyphosphate multikinase: IPMK.
  1-Phosphatidyl-D-myo-inositol 4,5-bisphosphate => 1-Phosphatidyl-1D-myo-inositol 4-phosphate. 1-Phosphatidyl-D-myo-inositol 4,5-bisphosphate + H2O <=> 1-Phosphatidyl-1D-myo-inositol 4-phosphate + Orthophosphate (R04404, EC 3.1.3.36). Catalysed by inositol polyphosphate 5-phosphatase INPP5B/F: INPP5B (141086198), OCRL (141101052); inositol polyphosphate 5-phosphatase INPP5E: 141069605; synaptojanin: 141097395.
  1-Phosphatidyl-1D-myo-inositol 4-phosphate => 1-Phosphatidyl-1D-myo-inositol 3,4-bisphosphate. ATP + 1-Phosphatidyl-1D-myo-inositol 4-phosphate <=> ADP + 1-Phosphatidyl-1D-myo-inositol 3,4-bisphosphate (R05795, EC 2.7.1.154). Catalysed by phosphatidylinositol-4-phosphate 3-kinase: PIK3C2A (141053719), PIK3C2G (141075015), PIK3C2B (141099090); phosphoinositide-3-kinase regulatory subunit alpha/beta/delta: PIK3R2 (141048937), PIK3R3 (141078203), PIK3R1 (141097154).
  1-Phosphatidyl-1D-myo-inositol 3,4-bisphosphate => 1-Phosphatidyl-1D-myo-inositol 3-phosphate. D-myo-Inositol 3,4-bisphosphate + H2O <=> 1D-myo-Inositol 3-phosphate + Orthophosphate (R04372, EC 3.1.3.66). Catalysed by inositol polyphosphate-4-phosphatase: INPP4B, INPP4A.
  1-Phosphatidyl-1D-myo-inositol 3-phosphate => 1-Phosphatidyl-D-myo-inositol. 1-Phosphatidyl-1D-myo-inositol 3-phosphate + H2O <=> 1-Phosphatidyl-D-myo-inositol + Orthophosphate (R03363, EC 3.1.3.64, 3.1.3.67). Catalysed by myotubularin: MTM1; phosphatidylinositol-3,4,5-trisphosphate 3-phosphatase and dual-specificity protein phosphatase PTEN: PTEN (141051308).
  1-Phosphatidyl-D-myo-inositol => 1-Phosphatidyl-1D-myo-inositol 3-phosphate. ATP + 1-Phosphatidyl-D-myo-inositol <=> ADP + 1-Phosphatidyl-1D-myo-inositol 3-phosphate (R03362, EC 2.7.1.137, 2.7.1.154). Catalysed by phosphatidylinositol 3-kinase: PIK3C3 (141101005); phosphatidylinositol-4-phosphate 3-kinase: PIK3C2A, PIK3C2G, PIK3C2B; phosphoinositide-3-kinase regulatory subunit alpha/beta/delta: PIK3R2, PIK3R3, PIK3R1.
  1-Phosphatidyl-1D-myo-inositol 3-phosphate => 1-Phosphatidyl-1D-myo-inositol 3,5-bisphosphate. ATP + 1-Phosphatidyl-1D-myo-inositol 3-phosphate <=> ADP + 1-Phosphatidyl-1D-myo-inositol 3,5-bisphosphate (R05802, EC 2.7.1.150). Catalysed by 1-phosphatidylinositol-3-phosphate 5-kinase: PIKFYVE (141067749).
  1-Phosphatidyl-1D-myo-inositol 3,5-bisphosphate => 1-Phosphatidyl-1D-myo-inositol 5-phosphate. 1-Phosphatidyl-1D-myo-inositol 3,5-bisphosphate + H2O <=> 1-Phosphatidyl-1D-myo-inositol 5-phosphate + Orthophosphate (R10928, EC 3.1.3.95). Catalysed by myotubularin: MTM1; myotubularin-related protein 1/2: MTMR1 (141048157), MTMR2 (141096396); myotubularin-related protein 3/4: MTMR3 (141057945), MTMR4 (141080529); myotubularin-related protein 6/7/8: MTMR8 (141050894), MTMR6 (141096473), MTMR7 (141096795); myotubularin-related protein 14: MTMR14 (141084763).
  1-Phosphatidyl-1D-myo-inositol 5-phosphate => 1-Phosphatidyl-D-myo-inositol 4,5-bisphosphate. ATP + 1-Phosphatidyl-1D-myo-inositol 5-phosphate <=> ADP + 1-Phosphatidyl-D-myo-inositol 4,5-bisphosphate (R05803, EC 2.7.1.149). Catalysed by 1-phosphatidylinositol-5-phosphate 4-kinase: PIP4K2B (141086457), PIP4K2C (141091305), PIP4K2A (141095652).
  1-Phosphatidyl-D-myo-inositol 4,5-bisphosphate => Phosphatidylinositol-3,4,5-trisphosphate. ATP + 1-Phosphatidyl-D-myo-inositol 4,5-bisphosphate <=> ADP + Phosphatidylinositol-3,4,5-trisphosphate (R04545, EC 2.7.1.153). Catalysed by phosphatidylinositol-4,5-bisphosphate 3-kinase catalytic subunit alpha/beta/delta: PIK3CA (141092552), PIK3CB (141095338), PIK3CD (141097657); phosphoinositide-3-kinase regulatory subunit alpha/beta/delta: PIK3R2, PIK3R3, PIK3R1.
  Phosphatidylinositol-3,4,5-trisphosphate => 1-Phosphatidyl-D-myo-inositol 4,5-bisphosphate. Phosphatidylinositol-3,4,5-trisphosphate + H2O <=> 1-Phosphatidyl-D-myo-inositol 4,5-bisphosphate + Orthophosphate (R04513, EC 3.1.3.67). Catalysed by phosphatidylinositol-3,4,5-trisphosphate 3-phosphatase and dual-specificity protein phosphatase PTEN: PTEN.
  1-Phosphatidyl-D-myo-inositol 4,5-bisphosphate => 1-Phosphatidyl-1D-myo-inositol 5-phosphate. 1-Phosphatidyl-D-myo-inositol 4,5-bisphosphate + H2O <=> 1-Phosphatidyl-1D-myo-inositol 5-phosphate + Orthophosphate (R08981, EC 3.1.3.78). Catalysed by phosphatidylinositol-4,5-bisphosphate 4-phosphatase: PIP4P2 (141053156), PIP4P1 (141058582).
  Phosphatidylinositol-3,4,5-trisphosphate => 1-Phosphatidyl-1D-myo-inositol 3,4-bisphosphate. Phosphatidylinositol-3,4,5-trisphosphate + H2O <=> 1-Phosphatidyl-1D-myo-inositol 3,4-bisphosphate + Orthophosphate (R09827, EC 3.1.3.36, 3.1.3.86). Catalysed by inositol polyphosphate 5-phosphatase INPP5B/F: INPP5B, OCRL; phosphatidylinositol-3,4,5-trisphosphate 5-phosphatase 1: INPP5D (141095302); phosphatidylinositol-3,4,5-trisphosphate 5-phosphatase 2: INPPL1 (141051523), 141059916; inositol polyphosphate 5-phosphatase INPP5E: 141069605; synaptojanin: 141097395.
  1-Phosphatidyl-1D-myo-inositol 3,4-bisphosphate => 1-Phosphatidyl-1D-myo-inositol 4-phosphate. 1-Phosphatidyl-1D-myo-inositol 3,4-bisphosphate + H2O <=> 1-Phosphatidyl-1D-myo-inositol 4-phosphate + Orthophosphate (R06875, EC 3.1.3.64). Catalysed by myotubularin: MTM1.
  1-Phosphatidyl-1D-myo-inositol 4-phosphate => 1,2-Diacyl-sn-glycerol + 1D-myo-Inositol 1,4-bisphosphate. 1-Phosphatidyl-1D-myo-inositol 4-phosphate + H2O <=> 1D-myo-Inositol 1,4-bisphosphate + 1,2-Diacyl-sn-glycerol (R10952, EC 3.1.4.11). Catalysed by phosphatidylinositol phospholipase C, gamma-1: PLCG1, 141091667; phosphatidylinositol phospholipase C, delta: PLCD4, PLCD3, PLCD1; phosphatidylinositol phospholipase C, beta: PLCB4, PLCB1, PLCB3, PLCB2; phosphatidylinositol phospholipase C, gamma-2: PLCG2; phosphatidylinositol phospholipase C, epsilon: PLCE1; phosphatidylinositol phospholipase C, zeta: PLCZ1.
  1-Phosphatidyl-1D-myo-inositol 4-phosphate => 1-Phosphatidyl-D-myo-inositol. 1-Phosphatidyl-1D-myo-inositol 4-phosphate + H2O <=> 1-Phosphatidyl-D-myo-inositol + Orthophosphate (R11680, EC 3.1.3.-). Catalysed by phosphatidylinositol 4-phosphatase: SACM1L (141052637); phosphatidylinositol 4-phosphatase: INPP5F (141077379).
  1-Phosphatidyl-D-myo-inositol => 1-Phosphatidyl-1D-myo-inositol 5-phosphate. ATP + 1-Phosphatidyl-D-myo-inositol <=> ADP + 1-Phosphatidyl-1D-myo-inositol 5-phosphate (R10951, EC 2.7.1.150). Catalysed by 1-phosphatidylinositol-3-phosphate 5-kinase: PIKFYVE.

Other genes on the map:
  141049822: calmodulin [K02183]
  CALM2 (141057905): calmodulin [K02183]
  CALML4 (141084303): calmodulin [K02183]
  CALM1 (141092183): calmodulin [K02183]
  141094037: classical protein kinase C alpha type [K02677; EC 2.7.11.13]
  ITPR1 (141077542): inositol 1,4,5-triphosphate receptor type 1 [K04958]
  ITPR2 (141083265): inositol 1,4,5-triphosphate receptor type 2 [K04959]
  BPNT2 (141096996): Golgi-resident PAP phosphatase [K15759; EC 3.1.3.7]
  PRKCB (141069587): classical protein kinase C beta type [K19662; EC 2.7.11.13]
  141085633: classical protein kinase C gamma type [K19663; EC 2.7.11.13]
